# Aminobenzoate degradation - Staphylococcus casei
KEGG pathway scaq00627
Organism: Staphylococcus casei (Prokaryotes > Bacteria > Bacilli > Staphylococcus)
Projected from a reference pathway through KEGG orthologs, so not all of it need apply to this organism.
Class: Metabolism > Xenobiotics biodegradation and metabolism

## Reactions
  Benzoyl phosphate => Benzoate. Benzoyl phosphate + H2O <=> Benzoate + Orthophosphate (R01421, EC 3.6.1.7). Catalysed by acylphosphatase: QMO72_07510.
  Phenol => 4-Hydroxybenzoate. 4-Hydroxybenzoate <=> Phenol + CO2 (R01238, EC 4.1.1.61). Catalysed by vanillate/4-hydroxybenzoate decarboxylase subunit C: QMO72_01265; flavin prenyltransferase: QMO72_01260; vanillate/4-hydroxybenzoate decarboxylase subunit D: QMO72_01270.
